CMP-3-deoxy-D-manno-octulosonate biosynthesis in Riemerella columbipharyngis

Class: Nucleotide-sugar biosynthesis. Proteins placed by automatic annotation (unreviewed entries).

Sub-pathway: CMP-3-deoxy-D-manno-octulosonate from 3-deoxy-D-manno-octulosonate and CTP
Step 1 of 1: 3-deoxy-manno-octulosonate cytidylyltransferase (EC 2.7.7.38). Genes: kdsB (SAMN05421544_101136, A0A1G6YGZ6)
  3-deoxy-alpha-D-manno-oct-2-ulosonate + CTP = CMP-3-deoxy-beta-D-manno-octulosonate + diphosphate [RHEA:23448]
